XMP biosynthesis via salvage pathway in Humitalea rosea

Class: Purine metabolism. Proteins placed by automatic annotation (unreviewed entries).

Sub-pathway: XMP from xanthine
Step 1 of 1: xanthine phosphoribosyltransferase (EC 2.4.2.22); hypoxanthine phosphoribosyltransferase (EC 2.4.2.8). Genes: gpt (C8P66_1317, A0A2W7HWV9)
  XMP + diphosphate = xanthine + 5-phospho-alpha-D-ribose 1-diphosphate [RHEA:10800]
  GMP + diphosphate = guanine + 5-phospho-alpha-D-ribose 1-diphosphate [RHEA:25424]
  IMP + diphosphate = hypoxanthine + 5-phospho-alpha-D-ribose 1-diphosphate [RHEA:17973]
